Cell division > cell cycle organisation > chromatin condensation
Marchantia polymorpha, MapMan bin assignment (MapMan store resource 538)

Identifier: 13.2.2
Parent bin: Cell division > cell cycle organisation
Child terms with annotated genes: Cell division > cell cycle organisation > chromatin condensation > condensin I/II complex (8)

Cell division > cell cycle organisation > chromatin condensation > condensin I/II complex (8):
- mapoly0002s0133
- mapoly0005s0174
- mapoly0022s0167
- mapoly0032s0119
- mapoly0045s0033
- mapoly0098s0043
- mapoly0137s0008
- mapoly0189s0011
